Phospholipid metabolism in Thermohalobaculum xanthum

Class: Lipid metabolism. Proteins placed by automatic annotation (unreviewed entries).

Member: acyl phosphate:glycerol-3-phosphate acyltransferase (EC 2.3.1.275). Genes: plsY (H0I76_18765, A0A8J7MBP8)
  an acyl phosphate + sn-glycerol 3-phosphate = a 1-acyl-sn-glycero-3-phosphate + phosphate [RHEA:34075]
Member: phosphate acyltransferase (EC 2.3.1.274). Genes: plsX (H0I76_04260, A0A8J7M6G1)
  a fatty acyl-[ACP] + phosphate = an acyl phosphate + holo-[ACP] [RHEA:42292]
